Sulfur relay system - Candidatus Endolissoclinum faulkneri L2
KEGG pathway thal04122
Organism: Candidatus Endolissoclinum faulkneri L2 (Prokaryotes > Bacteria > Alphaproteobacteria > Endolissoclinum)
The steps and any description are KEGG's general ones. This genome's genes are matched to them by orthology.
Class: Genetic Information Processing > Folding, sorting and degradation

Interactions and regulation (reference wiring, genes placed by orthology):
  A1OE_164 [iscS] activates A1OE_1423 [TST].

Genes:
  A1OE_164: aminotransferase class-V family protein [K04487; EC 2.8.1.7]
  A1OE_1423: rhodanese-like domain protein [K01011; EC 2.8.1.1, 2.8.1.2]
  trmU (A1OE_967): tRNA (5-methylaminomethyl-2-thiouridylate)-methyltransferase [K00566; EC 2.8.1.13]
